A KEGG organism pathway
Organism: Alkalicoccus halolimnae (Prokaryotes > Bacteria > Bacilli > Alkalicoccus)
Genes are placed on KEGG's reference pathway by orthology. The organism may not use every step.

Reaction sequence 1
Step 1: Nitrate <=> Nitrite. Nitrite + Acceptor + H2O <=> Nitrate + Reduced acceptor (R00798, EC 1.7.99.-). Catalysed by assimilatory nitrate reductase catalytic subunit: FTX54_001615.
Step 2: Nitrite => Ammonia. Ammonia + 3 NAD+ + 2 H2O <=> Nitrite + 3 NADH + 3 H+ (R00787, EC 1.7.1.4). Catalysed by nitrite reductase [NAD(P)H] small subunit: nirD (FTX54_001635); nitrite reductase [NAD(P)H] large subunit: nirB (FTX54_001610), nirB (FTX54_001630). Alternatively: Ammonia + 3 NADP+ + 2 H2O <=> Nitrite + 3 NADPH + 3 H+ (R00789, EC 1.7.1.4). Catalysed by nitrite reductase [NAD(P)H] small subunit: nirD; nitrite reductase [NAD(P)H] large subunit: nirB.

Further reactions
  Ammonia => L-Glutamine. ATP + L-Glutamate + Ammonia <=> ADP + Orthophosphate + L-Glutamine (R00253, EC 6.3.1.2). Catalysed by glutamine synthetase: glnA (FTX54_009065).
  L-Glutamate <=> Ammonia. L-Glutamate + NAD+ + H2O <=> 2-Oxoglutarate + Ammonia + NADH + H+ (R00243, EC 1.4.1.2). Catalysed by glutamate dehydrogenase: FTX54_007885.
  L-Glutamate <=> Ammonia. L-Glutamate + NADP+ + H2O <=> 2-Oxoglutarate + Ammonia + NADPH + H+ (R00248, EC 1.4.1.13, 1.4.1.4). Catalysed by glutamate dehydrogenase (NADP+): FTX54_003170; glutamate synthase (NADPH) large chain: gltB (FTX54_016235); glutamate synthase (NADPH) small chain: FTX54_016230.
  L-Glutamine => L-Glutamate. 2 L-Glutamate + NADP+ <=> L-Glutamine + 2-Oxoglutarate + NADPH + H+ (R00114, EC 1.4.1.13). Catalysed by glutamate synthase (NADPH) large chain: gltB; glutamate synthase (NADPH) small chain: FTX54_016230.
  CO2 => HCO3-. HCO3- + H+ <=> CO2 + H2O (R10092, EC 4.2.1.1). Catalysed by carbonic anhydrase: FTX54_005380; carbonic anhydrase: FTX54_013255.
  Formamide => Ammonia + Formate. Formamide + H2O <=> Formate + Ammonia (R00524, EC 3.5.1.49). Catalysed by formamidase: fmdA (FTX54_005195).

Other genes on the map
  FTX54_001620: nitrate/nitrite transporter [K02575]

This pathway is Nitrogen metabolism - Alkalicoccus halolimnae.
KEGG pathway ahal00910
Class: Metabolism > Energy metabolism

The biological process of the nitrogen cycle is a complex interplay among different microorganisms catalyzing different reactions, where nitrogen is found in various oxidation states ranging from +5 in nitrate to -3 in ammonia. The core nitrogen cycle involves four reduction pathways and two oxidation pathways. Nitrogen fixation is the process of reducing atmospheric molecular nitrogen to ammonia, a biologically useful reduced form incorporated into amino acids and other vital compounds. The ability of fixing atmospheric nitrogen by the nitrogenase enzyme complex is present in restricted prokaryotes (diazotrophs). The other reduction pathways are assimilatory nitrate reduction and dissimilatory nitrate reduction both for conversion to ammonia, and denitrification. Denitrification is a respiration in which nitrate or nitrite is reduced as a terminal electron acceptor under low oxygen or anoxic conditions, producing gaseous nitrogen compounds (N2, NO and N2O) to the atmosphere. The two oxidation pathways are nitrification and anaerobic ammonium oxidation (anammox). Nitrification is the oxidation of ammonia (NH3) with oxygen into nitrite followed by the oxidation of nitrite into nitrate. The first step is performed by ammonia-oxidizing microorganisms (e.g., Nitrosomonas and Nitrosococcus) and the second step by nitrite-oxidizing microorganisms (e.g., Nitrobacter). Anammox is a biochemical process of oxidizing ammonium (NH4+) into dinitrogen gas (N2) using nitrite as an electron acceptor. It occurs in the anammoxosome, a membrane bound compartment inside the cytoplasm, of anammox bacteria (e.g., Planctomycetes).

Modules complete in this genome
  Assimilatory nitrate reduction, nitrate => ammonia (M00531)
